L-serine biosynthesis in Haloquadratum walsbyi DSM 16790

Class: Amino-acid biosynthesis. Proteins placed by automatic annotation (unreviewed entries).

Sub-pathway: L-serine from 3-phospho-D-glycerate
Step 1 of 3: phosphoglycerate dehydrogenase (EC 1.1.1.95). Genes: serA1 (HQ_1043A, Q18DJ4)
  (2R)-3-phosphoglycerate + NAD(+) = 3-phosphooxypyruvate + NADH + H(+) [RHEA:12641]

Not placed at a step:
Other members. Genes: serB (HQ_1044A, Q18DJ3)
